AGORA2 Exiguobacterium marinum ERR2221224: Glycine, serine, alanine, and threonine metabolism
Organism: Exiguobacterium marinum ERR2221224
10 reactions and 13 genes.

- L-Aspartate 4-semialdehyde + NADP+ + phosphate <=> 4-Phospho-L-aspartate + H+ + NADPH in the cytosol. aspartate-semialdehyde dehydrogenase (EC 1.2.1.11), encoded by ERR2221224.contigs.RAST.CDS.2762.
- L-aspartate + ATP <=> 4-Phospho-L-aspartate + ADP in the cytosol. aspartate kinase (EC 2.7.2.4), encoded by ERR2221224.contigs.RAST.CDS.2763.
- L-serine + 5,6,7,8-Tetrahydrofolate <=> Glycine + H2O + 5,10-Methylenetetrahydrofolate in the cytosol. Glycine Hydroxymethyltransferase, Reversible (EC 2.1.2.1), encoded by ERR2221224.contigs.RAST.CDS.1542.
- Glycine + H+ + Lipoylprotein => S-Aminomethyldihydrolipoylprotein + CO2 in the cytosol. glycine-cleavage complex (EC 1.4.4.2), encoded by ERR2221224.contigs.RAST.CDS.2504 or ERR2221224.contigs.RAST.CDS.2505.
- S-Aminomethyldihydrolipoylprotein + 5,6,7,8-Tetrahydrofolate => Dihydrolipolprotein + 5,10-Methylenetetrahydrofolate + Ammonium in the cytosol. glycine cleavage complex (EC 2.1.2.10), encoded by ERR2221224.contigs.RAST.CDS.872 and ERR2221224.contigs.RAST.CDS.2506.
- Dihydrolipolprotein + NAD+ => H+ + Lipoylprotein + NADH in the cytosol. glycine-cleavage complex (EC 1.8.1.4), encoded by ERR2221224.contigs.RAST.CDS.2874 or (ERR2221224.contigs.RAST.CDS.872 and unknown gene) or (ERR2221224.contigs.RAST.CDS.2505 and ERR2221224.contigs.RAST.CDS.2504 and ERR2221224.contigs.RAST.CDS.872).
- Acetyl-CoA + Glycine <=> L-2-amino-3-oxobutanoic acid + CoA in the cytosol. glycine C-acetyltransferase (EC 2.3.1.29), encoded by ERR2221224.contigs.RAST.CDS.2867.
- 3-Phospho-D-glycerate + NAD+ <=> 3-phosphonatooxypyruvate(3-) + H+ + NADH in the cytosol. 3-Phospho-D-glycerateNAD+ 2-oxidoreductase (EC 1.1.1.95), encoded by ERR2221224.contigs.RAST.CDS.2593 or ERR2221224.contigs.RAST.CDS.2296.
- 3-phosphonatooxypyruvate(3-) + L-glutamate => 2-Oxoglutarate + O-Phospho-L-serine in the cytosol. Phosphoserine Transaminase (EC 2.6.1.52), encoded by ERR2221224.contigs.RAST.CDS.2594.
- NAD+ + L-threonine => L-2-amino-3-oxobutanoic acid + H+ + NADH in the cytosol. L-threonine dehydrogenase (EC 1.1.1.103), encoded by ERR2221224.contigs.RAST.CDS.2866.